Sphingolipid metabolism - Gluconobacter thailandicus
KEGG pathway gti00600
Organism: Gluconobacter thailandicus (Prokaryotes > Bacteria > Alphaproteobacteria > Gluconobacter)
Projected from a reference pathway through KEGG orthologs, so not all of it need apply to this organism.
Class: Metabolism > Lipid metabolism

## Reactions
- N-Acylsphingosine => Glucosylceramide. UDP-glucose + N-Acylsphingosine <=> UDP + Glucosylceramide (R01497, EC 2.4.1.80). Catalysed by ceramide glucosyltransferase: FXF46_07425.
- Gangliotriaosylceramide-II3 sulfate => Lactosylceramide sulfate. Gangliotriaosylceramide-II3 sulfate + H2O <=> Lactosylceramide sulfate + N-Acetyl-D-galactosamine (R12963, EC 3.2.1.52). Catalysed by hexosaminidase: FXF46_07795.
- Globoside => alpha-D-Galactosyl-(1->4)-beta-D-galactosyl-(1->4)-beta-D-glucosyl-(1<->1)-ceramide. alpha-D-Galactosyl-(1->4)-beta-D-galactosyl-(1->4)-beta-D-glucosyl-(1<->1)-ceramide + N-Acetyl-D-galactosamine <=> Globoside + H2O (R04184, EC 3.2.1.52). Catalysed by hexosaminidase: FXF46_07795.
- N-Acetyl-D-galactosaminyl-(N-acetylneuraminyl)-D-galactosyl-D-glucosylceramide => GM3. N-Acetyl-D-galactosaminyl-(N-acetylneuraminyl)-D-galactosyl-D-glucosylceramide + H2O <=> GM3 + N-Acetyl-D-galactosamine (R04586, EC 3.2.1.52). Catalysed by hexosaminidase: FXF46_07795.
- GA2 => Lactosylceramide. GA2 + H2O <=> Lactosylceramide + N-Acetyl-D-galactosamine (R03492, EC 3.2.1.52). Catalysed by hexosaminidase: FXF46_07795.
